One subsystem of EMBL GEMs Chitinophaga pinensis DSM 2588, a genome-scale metabolic model of Chitinophaga pinensis DSM 2588: 12 reactions and 19 genes.
The model file names no subsystems; reactions are grouped by the subsystem or pathway that their identifiers have in BiGG, VMH, KEGG or MetaCyc, so a group may be only a fragment of its pathway.

1. Alanyl aminopeptidase (cys-gly), EC 3.4.13.18
   Cys-Gly + H2O => L-Cysteine + Glycine  (cytosol)
   Genes: WP_012787905.1 or WP_012789091.1 or WP_012791068.1 or WP_012791673.1 or WP_012794489.1

2. Cysteine Desulfhydrase, EC 4.4.1.8
   L-Cysteine + H2O => Hydrogen sulfide + Ammonium + Pyruvate  (cytosol)
   Genes: WP_012788168.1 or WP_012789586.1 or WP_012791367.1

3. Cysteine synthase, EC 2.5.1.65
   O-Acetyl-L-serine + Hydrogen sulfide => Acetate + L-Cysteine + H+  (cytosol)
   Genes: WP_012794008.1

4. Cysteine desulfurase
   L-Cysteine => L-Alanine + Sulfur  (cytosol)
   Genes: WP_012787905.1

5. Cysteine transaminase, EC 2.6.1.3
   2-Oxoglutarate + L-Cysteine <=> L-Glutamate + Mercaptopyruvate  (cytosol)
   Genes: WP_012789610.1

6. Sulfate adenyltransferase, EC 2.7.7.4
   ATP + GTP + H2O + Sulfate => Adenosine 5'-phosphosulfate + GDP + Phosphate + Diphosphate  (cytosol)
   Genes: WP_012789372.1 or (WP_012789695.1 and WP_012789696.1)

7. Adenylyl-sulfate kinase, EC 2.7.1.25
   Adenosine 5'-phosphosulfate + ATP => ADP + H+ + 3'-Phosphoadenylyl sulfate  (cytosol)
   Genes: WP_012790026.1 or WP_012791750.1 or (WP_012789695.1 and WP_012789696.1)

8. Phosphoadenylyl-sulfate reductase (thioredoxin), EC 1.8.4.8
   3'-Phosphoadenylyl sulfate + Reduced thioredoxin => 2 H+ + Adenosine 3',5'-bisphosphate + Sulfite + Oxidized thioredoxin  (cytosol)
   Genes: WP_012794719.1

9. 3',5'-bisphosphate nucleotidase, EC 3.1.3.7
   H2O + Adenosine 3',5'-bisphosphate => AMP + Phosphate  (cytosol)
   Genes: WP_012789828.1

10. Serine O-acetyltransferase, EC 2.3.1.30
   Acetyl-CoA + L-Serine <=> O-Acetyl-L-serine + Coenzyme A  (cytosol)
   Genes: WP_012789893.1 or WP_012794007.1

11. O-acetyl-L-serine sulfhydrylase, EC 2.5.1.47
   O-Acetyl-L-serine + Thiosulfate => Acetate + S-Sulfo-L-cysteine  (cytosol)
   Genes: WP_012794008.1

12. S-sulfo-L-cysteine sulfite lyase
   2 Reduced glutathione + S-Sulfo-L-cysteine => L-Cysteine + Oxidized glutathione + H+ + Sulfite  (cytosol)

Genes: WP_012790026.1, WP_012791750.1, WP_012789695.1, WP_012789696.1, WP_012787905.1, WP_012789091.1, WP_012791068.1, WP_012791673.1, WP_012794489.1, WP_012789828.1, WP_012788168.1, WP_012789586.1, WP_012791367.1, WP_012794008.1, WP_012789610.1, WP_012794719.1, WP_012789372.1, WP_012789893.1, WP_012794007.1

Subsystem: Cysteine Metabolism